Pathway: Ribosome - Nothoprocta perdicaria (Chilean tinamou)
KEGG pathway npd03010
Organism: Nothoprocta perdicaria (Chilean tinamou) (Eukaryotes > Animals > Birds > Palaeognathae)
The steps and any description are KEGG's general ones. This genome's genes are matched to them by orthology.
Class: Genetic Information Processing > Translation

[Genes]
* MRPL1 (112950274): large subunit ribosomal protein L1 [K02863]
* MRPL10 (112960184): large subunit ribosomal protein L10 [K02864]
* RPL10A (112959158): large subunit ribosomal protein L10Ae [K02865]
* 112956755: large subunit ribosomal protein L10e [K02866]
* RPL11 (112950881): large subunit ribosomal protein L11e [K02868]
* RPL12 (112956102): large subunit ribosomal protein L12e [K02870]
* MRPL13 (112947410): large subunit ribosomal protein L13 [K02871]
* RPL13 (112949945): large subunit ribosomal protein L13e [K02873]
* MRPL14 (112957558): large subunit ribosomal protein L14 [K02874]
* RPL14 (112952667): large subunit ribosomal protein L14e [K02875]
* MRPL15 (112956603): large subunit ribosomal protein L15 [K02876]
* RPL15 (112952660): large subunit ribosomal protein L15e [K02877]
* MRPL16 (112956838): large subunit ribosomal protein L16 [K02878]
* MRPL17 (112952194): large subunit ribosomal protein L17 [K02879]
* 112947268: large subunit ribosomal protein L17e [K02880]
* MRPL18 (112951965): large subunit ribosomal protein L18 [K02881]
* RPL18A (112947665): large subunit ribosomal protein L18Ae [K02882]
* MRPL19 (112952088): large subunit ribosomal protein L19 [K02884]
* RPL19 (112960221): large subunit ribosomal protein L19e [K02885]
* MRPL2 (112955099): large subunit ribosomal protein L2 [K02886]
* MRPL20 (112957472): large subunit ribosomal protein L20 [K02887]
* MRPL21 (112948788): large subunit ribosomal protein L21 [K02888]
* RPL21 (112956317): large subunit ribosomal protein L21e [K02889]
* MRPL22 (112954439): large subunit ribosomal protein L22 [K02890]
* RPL22L1 (112952425): large subunit ribosomal protein L22e [K02891]
* RPL22 (112957455): large subunit ribosomal protein L22e [K02891]
* MRPL23 (112945253): large subunit ribosomal protein L23 [K02892]
* RPL23A (112954558): large subunit ribosomal protein L23Ae [K02893]
* RPL23 (112960272): large subunit ribosomal protein L23e [K02894]
* MRPL24 (112953547): large subunit ribosomal protein L24 [K02895]
* RPL24 (112944429): large subunit ribosomal protein L24e [K02896]
* RSL24D1 (112952831): large subunit ribosomal protein L24e [K02896]
* RPL26L1 (112954392): large subunit ribosomal protein L26e [K02898]
* MRPL27 (112953740): large subunit ribosomal protein L27 [K02899]
* RPL27A (112943550): large subunit ribosomal protein L27Ae [K02900]
* RPL27 (112960290): large subunit ribosomal protein L27e [K02901]
* MRPL28 (112955716): large subunit ribosomal protein L28 [K02902]
* RPL29 (112953082): large subunit ribosomal protein L29e [K02905]
* MRPL3 (112952634): large subunit ribosomal protein L3 [K02906]
* MRPL30 (112944241): large subunit ribosomal protein L30 [K02907]
* RPL30 (112956522): large subunit ribosomal protein L30e [K02908]
* RPL31 (112944265): large subunit ribosomal protein L31e [K02910]
* MRPL32 (112954420): large subunit ribosomal protein L32 [K02911]
* RPL32 (112958654): large subunit ribosomal protein L32e [K02912]
* MRPL33 (112953230): large subunit ribosomal protein L33 [K02913]
* MRPL34 (112946905): large subunit ribosomal protein L34 [K02914]
* RPL34 (112957305): large subunit ribosomal protein L34e [K02915]
* MRPL35 (112942991): large subunit ribosomal protein L35 [K02916]
* RPL35A (112952431): large subunit ribosomal protein L35Ae [K02917]
* RPL35 (112955856): large subunit ribosomal protein L35e [K02918]
* MRPL36 (112952701): large subunit ribosomal protein L36 [K02919]
* RPL36 (112943940): large subunit ribosomal protein L36e [K02920]
* RPL37A (112943705): large subunit ribosomal protein L37Ae [K02921]
* RPL37 (112944441): large subunit ribosomal protein L37e [K02922]
* RPL38 (112945301): large subunit ribosomal protein L38e [K02923]
* RPL39 (112947012): large subunit ribosomal protein L39e [K02924]
* RPL3 (112947716): large subunit ribosomal protein L3e [K02925]
* RPL3L (112959901): large subunit ribosomal protein L3e [K02925]
* UBA52 (112946878): ubiquitin-large subunit ribosomal protein L40e [K02927]
* 112960429: large subunit ribosomal protein L44e [K02929]
* RPL4 (112948355): large subunit ribosomal protein L4e [K02930]
* RPL5 (112946194): 60S ribosomal protein L5 [K02932]
* RPL6 (112945168): large subunit ribosomal protein L6e [K02934]
* MRPL12 (112945328): large subunit ribosomal protein L7/L12 [K02935]
* RPL7A (112955964): large subunit ribosomal protein L7Ae [K02936]
* RPL7 (112942829): large subunit ribosomal protein L7e [K02937]
* RPL8 (112950348): large subunit ribosomal protein L8e [K02938]
* MRPL9 (112954872): large subunit ribosomal protein L9 [K02939]
* RPL9 (112946049): large subunit ribosomal protein L9e [K02940]
* RPLP0 (112946012): large subunit ribosomal protein LP0 [K02941]
* RPLP1 (112953992): large subunit ribosomal protein LP1 [K02942]
* RPLP2 (112943587): large subunit ribosomal protein LP2 [K02943]
* MRPS10 (112953261): small subunit ribosomal protein S10 [K02946]
* RPS10 (112959179): small subunit ribosomal protein S10e [K02947]
* MRPS11 (112944822): small subunit ribosomal protein S11 [K02948]
* RPS11 (112949688): small subunit ribosomal protein S11e [K02949]
* RPS12 (112954905): small subunit ribosomal protein S12e [K02951]
* RPS13 (112948831): small subunit ribosomal protein S13e [K02953]
* MRPS14 (112952163): small subunit ribosomal protein S14 [K02954]
* RPS14 (112954384): small subunit ribosomal protein S14e [K02955]
* MRPS15 (112950780): small subunit ribosomal protein S15 [K02956]
* RPS15A (112960006): small subunit ribosomal protein S15Ae [K02957]
* RPS15 (112946865): small subunit ribosomal protein S15e [K02958]
* MRPS16 (112957444): small subunit ribosomal protein S16 [K02959]
* RPS16 (112956218): small subunit ribosomal protein S16e [K02960]
* MRPS17 (112945396): small subunit ribosomal protein S17 [K02961]
* RPS17 (112951299): small subunit ribosomal protein S17e [K02962]
* MRPS18C (112951901): small subunit ribosomal protein S18 [K02963]
* MRPS18A (112957553): small subunit ribosomal protein S18 [K02963]
* RPS18 (112956761): small subunit ribosomal protein S18e [K02964]
* RPS19 (112958294): small subunit ribosomal protein S19e [K02966]
* MRPS2 (112956060): small subunit ribosomal protein S2 [K02967]
* 112956574: small subunit ribosomal protein S20e [K02969]
* MRPS21 (112950658): small subunit ribosomal protein S21 [K02970]
* RPS21 (112949637): small subunit ribosomal protein S21e [K02971]
* RPS23 (112943964): small subunit ribosomal protein S23e [K02973]
* 112945102: small subunit ribosomal protein S23e [K02973]
* RPS24 (112945065): small subunit ribosomal protein S24e [K02974]
* RPS27A (112942801): ubiquitin-40S ribosomal protein S27a [K02977]
* RPS27 (112950594): small subunit ribosomal protein S27e [K02978]
* RPS27L (112958531): small subunit ribosomal protein S27e [K02978]
* RPS28 (112943933): small subunit ribosomal protein S28e [K02979]
* RPS29 (112957787): small subunit ribosomal protein S29e [K02980]
* RPS2 (112959908): small subunit ribosomal protein S2e [K02981]
* RPS3A (112949239): small subunit ribosomal protein S3Ae [K02984]
* RPS4X (112947030): small subunit ribosomal protein S4e [K02987]
* MRPS5 (112951358): small subunit ribosomal protein S5 [K02988]
* MRPS6 (112948157): small subunit ribosomal protein S6 [K02990]
* RPS6 (112951230): 40S ribosomal protein S6 [K02991]
* MRPS7 (112953688): small subunit ribosomal protein S7 [K02992]
* RPS7 (112945489): small subunit ribosomal protein S7e [K02993]
* RPS8 (112942496): small subunit ribosomal protein S8e [K02995]
* MRPS9 (112943344): small subunit ribosomal protein S9 [K02996]
* 112953953: small subunit ribosomal protein SAe [K02998]
* 112955061: receptor of activated protein C kinase 1-like [K14753]
* MRPL58 (112953712): peptidyl-tRNA hydrolase ICT1, mitochondrial [K15033; EC 3.1.1.29]
* MRPS18B (112957873): small subunit ribosomal protein S18b, mitochondrial [K16174]
* AURKAIP1 (112957364): aurora kinase A-interacting protein isoform X1 [K16830]
* MRPS22 (112947856): small subunit ribosomal protein S22 [K17401]
* MRPS23 (112954687): small subunit ribosomal protein S23 [K17402]
* MRPS24 (112950234): small subunit ribosomal protein S24 [K17403]
* MRPS25 (112958656): small subunit ribosomal protein S25 [K17404]
* 112955550: small subunit ribosomal protein S26 [K17405]
* MRPS27 (112944699): small subunit ribosomal protein S27 [K17406]
* MRPS28 (112956180): small subunit ribosomal protein S28 [K17407]
* MRPS30 (112946352): small subunit ribosomal protein S30 [K17409]
* MRPS31 (112959334): small subunit ribosomal protein S31 [K17410]
* MRPS33 (112945626): small subunit ribosomal protein S33 [K17411]
* MRPS34 (112959967): small subunit ribosomal protein S34 [K17412]
* MRPS35 (112942351): small subunit ribosomal protein S35 [K17413]
* KGD4 (112945221): small subunit ribosomal protein S36 [K17414]
* MRPL37 (112960046): large subunit ribosomal protein L37 [K17418]
* MRPL38 (112953796): large subunit ribosomal protein L38 [K17419]
* MRPL39 (112942690): large subunit ribosomal protein L39 [K17420]
* MRPL41 (112956131): large subunit ribosomal protein L41 [K17422]
* MRPL42 (112944160): large subunit ribosomal protein L42 [K17423]
* MRPL43 (112957072): large subunit ribosomal protein L43 [K17424]
* MRPL44 (112947958): large subunit ribosomal protein L44 [K17425; EC 3.1.26.-]
* MRPL46 (112944806): large subunit ribosomal protein L46 [K17427]
* MRPL47 (112952384): large subunit ribosomal protein L47 [K17428]
* MRPL48 (112949180): large subunit ribosomal protein L48 [K17429]
* MRPL50 (112953963): large subunit ribosomal protein L50 [K17431]
* MRPL51 (112960101): large subunit ribosomal protein L51 [K17432]
* MRPL54 (112952672): large subunit ribosomal protein L54 [K17435]
* PTCD3 (112943094): pentatricopeptide repeat domain-containing protein 3, mitochondrial [K17659]
* JR244_mgr02 (62676497): mitochondrial 12S ribosomal RNA [K26191]
* JR244_mgr01 (62676504): mitochondrial 16S ribosomal RNA [K26192]
